Pentose and glucuronate interconversions - Streptomyces spongiicola
KEGG pathway sspo00040
Organism: Streptomyces spongiicola (Prokaryotes > Bacteria > Actinomycetota > Streptomyces)
Genes are placed on KEGG's reference pathway by orthology. The organism may not use every step.
Class: Metabolism > Carbohydrate metabolism

## Reactions
- UDP-glucose <=> UDP-glucuronate. UDP-glucose + H2O + 2 NAD+ <=> UDP-glucuronate + 2 NADH + 2 H+ (R00286, EC 1.1.1.22). Catalysed by UDPglucose 6-dehydrogenase: DDQ41_08800.
- D-Xylulose <=> D-Xylulose 5-phosphate. ATP + D-Xylulose <=> ADP + D-Xylulose 5-phosphate (R01639, EC 2.7.1.17). Catalysed by xylulokinase: DDQ41_05995.
- D-Glucose 1-phosphate => UDP-glucose. UTP + D-Glucose 1-phosphate <=> Diphosphate + UDP-glucose (R00289, EC 2.7.7.9). Catalysed by UTP--glucose-1-phosphate uridylyltransferase: galU (DDQ41_12005).
- D-Ribulose 5-phosphate <=> D-Xylulose 5-phosphate (R01529, EC 5.1.3.1). Catalysed by ribulose-phosphate 3-epimerase: rpe (DDQ41_11390).
- D-Ribitol 5-phosphate <=> D-Ribulose 5-phosphate. D-Ribitol 5-phosphate + NADP+ <=> D-Ribulose 5-phosphate + NADPH + H+ (R01525, EC 1.1.1.405). Catalysed by ribitol-5-phosphate 2-dehydrogenase (NADP+) / D-ribitol-5-phosphate cytidylyltransferase: DDQ41_06560.
- D-Ribulose 1-phosphate <=> Glycerone phosphate + Glycolaldehyde (R12696, EC 4.1.2.17). Catalysed by L-fuculose-phosphate aldolase: DDQ41_05680.
- D-Ribitol 5-phosphate <=> CDP-ribitol. CTP + D-Ribitol 5-phosphate <=> Diphosphate + CDP-ribitol (R02921, EC 2.7.7.40). Catalysed by ribitol-5-phosphate 2-dehydrogenase (NADP+) / D-ribitol-5-phosphate cytidylyltransferase: DDQ41_06560.

## Compounds on the reference map, across all species
Pyruvate; 2-Oxoglutarate; UDP-glucose; D-Glucose 1-phosphate; Glycerone phosphate; Glycerol; UDP-glucuronate; D-Xylose; D-Glucuronate; D-Ribulose 5-phosphate; 2-Dehydro-3-deoxy-D-gluconate; D-Arabinose; D-Xylulose 5-phosphate; L-Arabinose; Glycolaldehyde; D-Ribulose; D-Xylulose; L-Xylulose; D-Galacturonate; Xylitol; 2,5-Dioxopentanoate; Pectate; Ribitol; D-Lyxose; D-Xylonate; L-Ribulose; D-Mannonate; L-Arabitol; D-Tagaturonate; 3-Dehydro-L-gulonate; Pectin; CDP-ribitol; L-Gulonate; D-Altronate; D-Fructuronate; D-Ribitol 5-phosphate; L-Ribulose 5-phosphate; L-Lyxose; D-Arabitol; D-Xylonolactone; Digalacturonate; L-Glyceraldehyde; D-Xylono-1,4-lactone; beta-D-Glucuronoside; L-Xylulose 5-phosphate; 2-Dehydro-3-deoxy-D-xylonate; 5-Dehydro-4-deoxy-D-glucuronate; (4S)-4,6-Dihydroxy-2,5-dioxohexanoate; (4R,5S)-4,5,6-Trihydroxy-2,3-dioxohexanoate; D-Glucuronate 1-phosphate; L-Xylonate; L-Lyxonate; 4-(4-Deoxy-alpha-D-gluc-4-enuronosyl)-D-galacturonate; L-Xylulose 1-phosphate; 3-Dehydro-L-gulonate 6-phosphate; L-Galactonate; 2-Dehydro-3-deoxy-L-galactonate; D-Ribulose 1-phosphate; 4-Deoxy-L-threo-hex-4-enopyranuronate

## Related pathways
- Glycolysis / Gluconeogenesis; Citrate cycle (TCA cycle); Pentose phosphate pathway; Galactose metabolism; Ascorbate and aldarate metabolism; Starch and sucrose metabolism; Amino sugar and nucleotide sugar metabolism; Glycerolipid metabolism; Inositol phosphate metabolism; Riboflavin metabolism
